Organism: Arabidopsis thaliana
Source: MapMan bin assignment (PLAZA 5.0)

A-class protein (3):
- PRA1.A1 (prenylated RAB acceptor 1.A1)
- PRA1.A2 (prenylated RAB acceptor 1.A2)
- PRA1.A3 (prenylated RAB acceptor 1.A3)

B-G-class protein (16):
AT4G00005, MPI7, PRA1.B1, PRA1.B2, PRA1.B3, PRA1.B4, PRA1.B5, PRA1.B6, PRA1.C, PRA1.E, PRA1.F1, PRA1.F4, PRA1.G1, PRA1.G2, PRA7, PRA8

H-class protein (1):
PRA1.H

MapMan bin: Vesicle trafficking > post-Golgi trafficking > vesicle tethering > RAB-GTPase membrane association > RAB-GDI displacement factor (GDF) activities
Identifier: 22.3.4.4.3
Parent bin: Vesicle trafficking > post-Golgi trafficking > vesicle tethering > RAB-GTPase membrane association
Child terms with annotated genes: Vesicle trafficking > post-Golgi trafficking > vesicle tethering > RAB-GTPase membrane association > RAB-GDI displacement factor (GDF) activities > A-class Rab-GDF protein (3); Vesicle trafficking > post-Golgi trafficking > vesicle tethering > RAB-GTPase membrane association > RAB-GDI displacement factor (GDF) activities > B-G-class Rab-GDF protein (16); Vesicle trafficking > post-Golgi trafficking > vesicle tethering > RAB-GTPase membrane association > RAB-GDI displacement factor (GDF) activities > H-class Rab-GDF protein (1)
